# Cell wall organisation > cellulose

Organism: Magnolia biondii
Source: MapMan bin assignment (PLAZA 5.0)

Cell wall organisation > cellulose > cellulose synthase complex (CSC) (27):
MBI03_g28542_MAGBIO MBI03_g12032_MAGBIO MBI18_g03853_MAGBIO MBI02_g05662_MAGBIO MBI07_g12802_MAGBIO MBI16_g05646_MAGBIO MBI19_g36134_MAGBIO MBI05_g32370_MAGBIO MBI01_g32848_MAGBIO MBI06_g06506_MAGBIO MBI07_g10353_MAGBIO MBI05_g00774_MAGBIO MBI06_g04544_MAGBIO MBI01_g37814_MAGBIO MBI16_g18336_MAGBIO MBI04_g40114_MAGBIO MBI16_g05832_MAGBIO MBI16_g05645_MAGBIO MBI07_g09545_MAGBIO MBI06_g20969_MAGBIO MBI02_g19398_MAGBIO MBI15_g33457_MAGBIO MBI04_g08706_MAGBIO MBI13_g34047_MAGBIO MBI07_g42469_MAGBIO
MBI06_g43012_MAGBIO MBI10_g09177_MAGBIO

Cell wall organisation > cellulose > cellulose-hemicellulose network assembly (12):
- MBI01_g32841_MAGBIO
- MBI03_g28292_MAGBIO
- MBI13_g04785_MAGBIO
- MBI16_g03093_MAGBIO
- MBI01_g47327_MAGBIO
- MBI18_g05906_MAGBIO
- MBI16_g03092_MAGBIO
- MBI05_g30741_MAGBIO
- MBI19_g06125_MAGBIO
- MBI18_g27946_MAGBIO
- MBI04_g08708_MAGBIO
- MBI16_g03091_MAGBIO

Cell wall organisation > cellulose > cellulose modification (8):
- MBI06_g05052_MAGBIO
- MBI18_g37156_MAGBIO
- MBI06_g00927_MAGBIO
- MBI06_g11151_MAGBIO
- MBI07_g23932_MAGBIO
- MBI03_g29109_MAGBIO
- MBI13_g27979_MAGBIO
- MBI13_g27858_MAGBIO

Identifier: 21.1
Parent bin: Cell wall organisation
Child terms with annotated genes: Cell wall organisation > cellulose > cellulose synthase complex (CSC) (27); Cell wall organisation > cellulose > cellulose-hemicellulose network assembly (12); Cell wall organisation > cellulose > cellulose modification (8)
